GDP-L-fucose biosynthesis via de novo pathway in Candidatus Velamenicoccus archaeovorus

Class: Nucleotide-sugar biosynthesis. Proteins placed by automatic annotation (unreviewed entries).

Sub-pathway: GDP-L-fucose from GDP-alpha-D-mannose
Step 2 of 2: GDP-L-fucose synthase (EC 1.1.1.271). Genes: fcl (BU251_04415, A0A410P4M4)
  GDP-beta-L-fucose + NADP(+) = GDP-4-dehydro-alpha-D-rhamnose + NADPH + H(+) [RHEA:18885]
